Selenocompound metabolism in Acinetobacter sp. (strain ADP1)
Subsystem of Path2Models BMID000000140771, a genome-scale metabolic model of Acinetobacter sp. (strain ADP1). It holds 8 reactions and 12 genes.
The model assigns no subsystems; reactions are grouped by the KEGG pathway of their KEGG reaction, so a group may be only a fragment of its pathway. Arrows are two-way because the pipeline did not curate directions.

reaction | equation | compartment | EC | gene rule | PMID
Hydrogen selenide:NADP+ oxidoreductase | 2 H(+) + 3 H2O + 3 NADP(+) + hydrogen selenide ⇌ 5 H(+) + selenous acid + 3 NADPH | intracellular | 1.8.1.2, 1.8.1.9 | trxB | -
L-selenocysteine selenide-lyase (L-alanine-forming) | H(+) + L-alanine zwitterion + an oxidized electron acceptor + hydrogen selenide ⇌ AH2 + L-selenocysteine zwitterion | intracellular | 4.4.1.16 | ACIAD_RS07255 | -
ATP:selenate adenylyltransferase | 2 H(+) + selenic acid + ATP ⇌ 2 H(+) + diphosphate(3-) + adenosine 5'-phosphoselenate | intracellular | 2.7.7.4 | cysD or cysN or MetaCyc_GJVV_1011_MONOMER or MetaCyc_GJVV_1012_MONOMER | -
Selenomethionine:tRNAMet ligase (AMP-forming) | diphosphate(3-) + AMP + Sem-tRNA(Met) ⇌ L-selenomethionine + ATP + tRNA(Met) | intracellular | 6.1.1.10 | metG | -
5-methyltetrahydropteroyltri-L-glutamate:L-selenohomocysteine Se-methyltransferase | 5 H(+) + L-selenomethionine + tetrahydropteroyltri-L-glutamate(4-) ⇌ 5 H(+) + selenohomocysteine + 5-methyltetrahydropteroyltri-L-glutamate(4-) | intracellular | 2.1.1.13, 2.1.1.14 | metH or ACIAD_RS15930 or MetaCyc_GJVV_3259_MONOMER | -
Selenocystathionine L-homocysteine-lyase (deaminating) | 2 H(+) + NH4(+) + pyruvate + selenohomocysteine ⇌ 2 H(+) + L-selenocystathionine + H2O | intracellular | 4.4.1.8 | ACIAD_RS14610 or MetaCyc_GJVV_2992_MONOMER | -
Se-methyl-L-selenocysteine methaneselenol-lyase (deaminating; pyruvate-forming) | H2O + Se-methyl-L-selenocysteine zwitterion ⇌ NH4(+) + pyruvate + methylselenol | intracellular | 4.4.1.16 | ACIAD_RS07255 | -
methaneselenol:NADP+ oxidoreductase | 2 H2O + 2 NADP(+) + methylselenol ⇌ 2 H(+) + Methylselenic acid + 2 NADPH | intracellular | 1.8.1.9 | trxB | -

Genes: trxB, metG, ACIAD_RS07255, cysD, cysN, MetaCyc_GJVV_1011_MONOMER, MetaCyc_GJVV_1012_MONOMER, ACIAD_RS14610, MetaCyc_GJVV_2992_MONOMER, metH, ACIAD_RS15930, MetaCyc_GJVV_3259_MONOMER